One subsystem of Path2Models BMID000000140990, a genome-scale metabolic model of Rickettsia philipii (strain 364D): 15 reactions and 6 genes.
The model assigns no subsystems; reactions are grouped by the KEGG pathway of their KEGG reaction, so a group may be only a fragment of its pathway. Arrows are two-way because the pipeline did not curate directions.

reaction | equation | compartment | EC | gene rule | PMID
5,10-methylenetetrahydrofolate,NADPH:dUMP C-methyltransferase | H(+) + (6R)-5,10-methylenetetrahydrofolate + dUMP + NADPH <=> dTMP + NADP(+) + (6S)-5,6,7,8-tetrahydrofolate | intracellular | 2.1.1.148 | RSA_02235 | -
5,6,7,8-tetrahydrofolate:NADP+ oxidoreductase | H(+) + dihydrofolate(2-) + NADPH <=> NADP(+) + (6S)-5,6,7,8-tetrahydrofolate | intracellular | 1.5.1.3 | RSA_00195 | -
dihydrofolate:NADP+ oxidoreductase | H(+) + NADPH + folate <=> dihydrofolate(2-) + NADP(+) | intracellular | 1.5.1.3 | RSA_00195 | -
5,6,7,8-tetrahydrofolate:NAD+ oxidoreductase | H(+) + NADH(2-) + dihydrofolate(2-) <=> (6S)-5,6,7,8-tetrahydrofolate + NAD(+) | intracellular | 1.5.1.3 | RSA_00195 | -
dihydrofolate:NAD+ oxidoreductase | H(+) + NADH(2-) + folate <=> dihydrofolate(2-) + NAD(+) | intracellular | 1.5.1.3 | RSA_00195 | -
5,6,7,8-tetrahydrofolate:NAD+ oxidoreductase | 2 H(+) + 2 NADH(2-) + folate <=> (6S)-5,6,7,8-tetrahydrofolate + 2 NAD(+) | intracellular | 1.5.1.3 | RSA_00195 | -
5,10-methylenetetrahydrofolate:NAD+ oxidoreductase | (6R)-5,10-methylenetetrahydrofolate + NAD(+) <=> NADH(2-) + (6R)-5,10-methenyltetrahydrofolate | intracellular | 1.5.1.15, 1.5.1.5 | RSA_03545 | -
5,10-Methenyltetrahydrofolate 5-hydrolase (decyclizing) | H2O + (6R)-5,10-methenyltetrahydrofolate <=> H(+) + 10-formyltetrahydrofolate(2-) | intracellular | 3.5.4.9, 6.3.4.3 | RSA_03545 | -
10-Formyltetrahydrofolate:L-methionyl-tRNA N-formyltransferase | (6S)-5,6,7,8-tetrahydrofolate + N-formylmethionyl-tRNA(fMet) <=> 10-formyltetrahydrofolate(2-) + Met-tRNA(Met) | intracellular | 2.1.2.9 | RSA_01525 | -
5,10-methylenetetrahydrofolate:NADP+ oxidoreductase | (6R)-5,10-methylenetetrahydrofolate + NADP(+) <=> (6R)-5,10-methenyltetrahydrofolate + NADPH | intracellular | 1.5.1.5 | RSA_03545 | -
5-Formyltetrahydrofolate cyclo-ligase (ADP-forming) | H(+) + ATP + 5-Formyltetrahydrofolate <=> H(+) + (6R)-5,10-methenyltetrahydrofolate + ADP + phosphate | intracellular | 6.3.3.2 | RSA_04260 | -
5,10-Methylenetetrahydrofolate:glycine hydroxymethyltransferase | (6R)-5,10-methylenetetrahydrofolate + H2O + glycine <=> L-serine + (6S)-5,6,7,8-tetrahydrofolate | intracellular | 2.1.2.1 | RSA_06345 | -
5,6,7,8-tetrahydrofolate:NADP+ oxidoreductase | 2 H(+) + 2 NADPH + folate <=> 2 NADP(+) + (6S)-5,6,7,8-tetrahydrofolate | intracellular | 1.5.1.3 | RSA_00195 | -
5,10-Methylenetetrahydrofolate:D-alanine 2-hydroxymethyltransferase | D-alanine zwitterion + (6R)-5,10-methylenetetrahydrofolate + H2O <=> 2-methylserine zwitterion + (6S)-5,6,7,8-tetrahydrofolate | intracellular | 2.1.2.7 | RSA_06345 | -
S-aminomethyldihydrolipoylprotein:(6S)-tetrahydrofolate aminomethyltransferase (ammonia-forming) | NH4(+) + dihydrolipoylprotein + (6R)-5,10-methylenetetrahydrofolate <=> (6S)-5,6,7,8-tetrahydrofolate + S(8)-aminomethyldihydrolipoylprotein | intracellular | 2.1.2.10 | RSA_06345 | -

Genes: RSA_02235, RSA_06345, RSA_00195, RSA_03545, RSA_04260, RSA_01525

Subsystem: One carbon pool by folate